Pyridoxal 5'-phosphate salvage in Candidatus Blochmanniella vafra str. BVAF

Class: Cofactor metabolism. Proteins placed by automatic annotation (unreviewed entries).

Sub-pathway: pyridoxal 5'-phosphate from pyridoxine 5'-phosphate
Step 1 of 1: pyridoxal 5'-phosphate synthase (EC 1.4.3.5). Genes: pdxH (BVAF_373, E8Q672)
  pyridoxine 5'-phosphate + O2 = pyridoxal 5'-phosphate + H2O2 [RHEA:15149]
  pyridoxamine 5'-phosphate + O2 + H2O = pyridoxal 5'-phosphate + H2O2 + NH4(+) [RHEA:15817]
